A KEGG organism pathway
Organism: Pelagibacterium nitratireducens (Prokaryotes > Bacteria > Alphaproteobacteria > Pelagibacterium)
The steps and any description are KEGG's general ones. This genome's genes are matched to them by orthology.
Only part of this genome's gene assignments is listed here.

## Reactions
UDP-N-acetyl-3-(1-carboxyvinyl)-D-glucosamine => UDP-N-acetylmuramate. UDP-N-acetylmuramate + NAD+ <=> UDP-N-acetyl-3-(1-carboxyvinyl)-D-glucosamine + NADH + H+ (R03191, EC 1.3.1.98). Catalysed by UDP-N-acetylmuramate dehydrogenase: murB (V6617_02405), murB (V6617_06810).
UDP-N-acetylmuramate => UDP-N-acetylmuramoyl-L-alanine. ATP + UDP-N-acetylmuramate + L-Alanine <=> ADP + Orthophosphate + UDP-N-acetylmuramoyl-L-alanine (R03193, EC 6.3.2.8). Catalysed by UDP-N-acetylmuramate--alanine ligase: murC (V6617_06805).
UDP-N-acetylmuramoyl-L-alanyl-gamma-D-glutamyl-L-lysine + D-Alanyl-D-alanine => UDPMurNAc(oyl-L-Ala-D-gamma-Glu-L-Lys-D-Ala-D-Ala). ATP + UDP-N-acetylmuramoyl-L-alanyl-gamma-D-glutamyl-L-lysine + D-Alanyl-D-alanine <=> ADP + Orthophosphate + UDPMurNAc(oyl-L-Ala-D-gamma-Glu-L-Lys-D-Ala-D-Ala) (R04573, EC 6.3.2.10). Catalysed by UDP-N-acetylmuramoyl-tripeptide--D-alanyl-D-alanine ligase: murF (V6617_06785).
UDPMurNAc(oyl-L-Ala-D-gamma-Glu-L-Lys-D-Ala-D-Ala) + di-trans,poly-cis-Undecaprenyl phosphate => MurAc(oyl-L-Ala-D-gamma-Glu-L-Lys-D-Ala-D-Ala)-diphospho-undecaprenol. UDPMurNAc(oyl-L-Ala-D-gamma-Glu-L-Lys-D-Ala-D-Ala) + di-trans,poly-cis-Undecaprenyl phosphate <=> UMP + MurAc(oyl-L-Ala-D-gamma-Glu-L-Lys-D-Ala-D-Ala)-diphospho-undecaprenol (R05629, EC 2.7.8.13). Catalysed by phospho-N-acetylmuramoyl-pentapeptide-transferase: mraY (V6617_06790).
MurAc(oyl-L-Ala-D-gamma-Glu-L-Lys-D-Ala-D-Ala)-diphospho-undecaprenol => Undecaprenyl-diphospho-N-acetylmuramoyl-(N-acetylglucosamine)-L-alanyl-gamma-D-glutamyl-L-lysyl-D-alanyl-D-alanine. MurAc(oyl-L-Ala-D-gamma-Glu-L-Lys-D-Ala-D-Ala)-diphospho-undecaprenol + UDP-N-acetyl-alpha-D-glucosamine <=> Undecaprenyl-diphospho-N-acetylmuramoyl-(N-acetylglucosamine)-L-alanyl-gamma-D-glutamyl-L-lysyl-D-alanyl-D-alanine + UDP (R05662, EC 2.4.1.227). Catalysed by UDP-N-acetylglucosamine--N-acetylmuramyl-(pentapeptide) pyrophosphoryl-undecaprenol N-acetylglucosamine transferase: murG (V6617_06800).
UDP-N-acetylmuramoyl-L-alanyl-gamma-D-glutamyl-meso-2,6-diaminopimelate + D-Alanyl-D-alanine => UDP-N-acetylmuramoyl-L-alanyl-D-glutamyl-6-carboxy-L-lysyl-D-alanyl-D-alanine. ATP + UDP-N-acetylmuramoyl-L-alanyl-gamma-D-glutamyl-meso-2,6-diaminopimelate + D-Alanyl-D-alanine <=> ADP + Orthophosphate + UDP-N-acetylmuramoyl-L-alanyl-D-glutamyl-6-carboxy-L-lysyl-D-alanyl-D-alanine (R04617, EC 6.3.2.10). Catalysed by UDP-N-acetylmuramoyl-tripeptide--D-alanyl-D-alanine ligase: murF.
UDP-N-acetylmuramoyl-L-alanyl-D-glutamyl-6-carboxy-L-lysyl-D-alanyl-D-alanine + di-trans,poly-cis-Undecaprenyl phosphate => Undecaprenyl-diphospho-N-acetylmuramoyl-L-alanyl-D-glutamyl-meso-2,6-diaminopimeloyl-D-alanyl-D-alanine. UDP-N-acetylmuramoyl-L-alanyl-D-glutamyl-6-carboxy-L-lysyl-D-alanyl-D-alanine + di-trans,poly-cis-Undecaprenyl phosphate <=> UMP + Undecaprenyl-diphospho-N-acetylmuramoyl-L-alanyl-D-glutamyl-meso-2,6-diaminopimeloyl-D-alanyl-D-alanine (R05630, EC 2.7.8.13). Catalysed by phospho-N-acetylmuramoyl-pentapeptide-transferase: mraY.
Undecaprenyl-diphospho-N-acetylmuramoyl-L-alanyl-D-glutamyl-meso-2,6-diaminopimeloyl-D-alanyl-D-alanine => Undecaprenyl-diphospho-N-acetylmuramoyl-(N-acetylglucosamine)-L-alanyl-D-glutamyl-meso-2,6-diaminopimeloyl-D-alanyl-D-alanine. Undecaprenyl-diphospho-N-acetylmuramoyl-L-alanyl-D-glutamyl-meso-2,6-diaminopimeloyl-D-alanyl-D-alanine + UDP-N-acetyl-alpha-D-glucosamine <=> Undecaprenyl-diphospho-N-acetylmuramoyl-(N-acetylglucosamine)-L-alanyl-D-glutamyl-meso-2,6-diaminopimeloyl-D-alanyl-D-alanine + UDP (R05032, EC 2.4.1.227). Catalysed by UDP-N-acetylglucosamine--N-acetylmuramyl-(pentapeptide) pyrophosphoryl-undecaprenol N-acetylglucosamine transferase: murG.
UDP-N-acetylmuramoyl-L-alanine => UDP-N-acetyl-alpha-D-muramoyl-L-alanyl-L-glutamate. ATP + UDP-N-acetylmuramoyl-L-alanine + L-Glutamate <=> ADP + Orthophosphate + UDP-N-acetyl-alpha-D-muramoyl-L-alanyl-L-glutamate (R12272, EC 6.3.2.53). Catalysed by UDP-N-acetylmuramoyl-L-alanine---L-glutamate ligase: murD (V6617_05690).
UDP-N-acetyl-alpha-D-muramoyl-L-alanyl-L-glutamate => UDP-N-acetylmuramoyl-L-alanyl-D-glutamate. ATP + UDP-N-acetyl-alpha-D-muramoyl-L-alanyl-L-glutamate + H2O <=> AMP + Diphosphate + UDP-N-acetylmuramoyl-L-alanyl-D-glutamate (R12271, EC 5.1.1.23). Catalysed by UDP-N-acetyl-alpha-D-muramoyl-L-alanyl-L-glutamate epimerase: V6617_05695.
UDP-N-acetyl-3-(1-carboxyvinyl)-D-glucosamine => UDP-N-acetylmuramate. UDP-N-acetylmuramate + NADP+ <=> UDP-N-acetyl-3-(1-carboxyvinyl)-D-glucosamine + NADPH + H+ (R03192, EC 1.3.1.98). Catalysed by UDP-N-acetylmuramate dehydrogenase: murB.
trans,trans-Farnesyl diphosphate => di-trans,poly-cis-Undecaprenyl diphosphate. trans,trans-Farnesyl diphosphate + 8 Isopentenyl diphosphate <=> di-trans,poly-cis-Undecaprenyl diphosphate + 8 Diphosphate (R06447, EC 2.5.1.31). Catalysed by undecaprenyl diphosphate synthase: V6617_10670.

## Other genes on the map
V6617_06795: putative peptidoglycan glycosyltransferase FtsW [K03588; EC 2.4.99.28]
V6617_00040: transglycosylase domain-containing protein [K05366; EC 2.4.99.28, 3.4.16.4]

This pathway is Peptidoglycan biosynthesis - Pelagibacterium nitratireducens.
KEGG pathway pnf00550
Class: Metabolism > Glycan biosynthesis and metabolism
